L-methionine biosynthesis via salvage pathway in Adhaeretor mobilis

Class: Amino-acid biosynthesis. Proteins placed by automatic annotation (unreviewed entries).

Sub-pathway: L-methionine from S-methyl-5-thio-alpha-D-ribose 1-phosphate
Step 1 of 6: S-methyl-5-thioribose-1-phosphate isomerase (EC 5.3.1.23). Genes: mtnA (HG15A2_07380, A0A517MRR5)
  5-(methylsulfanyl)-alpha-D-ribose 1-phosphate = 5-(methylsulfanyl)-D-ribulose 1-phosphate [RHEA:19989]
